L-proline degradation into L-glutamate in Brugia timori

Class: Amino-acid degradation. Proteins placed by automatic annotation (unreviewed entries).

Sub-pathway: L-glutamate from L-proline
Step 2 of 2: L-glutamate gamma-semialdehyde dehydrogenase (EC 1.2.1.88). Genes: BTMF_LOCUS6513 (A0A0R3QLA3)
  L-glutamate 5-semialdehyde + NAD(+) + H2O = L-glutamate + NADH + 2 H(+) [RHEA:30235]
